Organism: Cucumis sativus L.
Source: MapMan bin assignment (PLAZA 5.0)

Genes assigned to this bin (2):
- CsaV3_3G041090
- CsaV3_4G027820

MapMan bin: Cytoskeleton organisation > microtubular network > microtubule Tubulin heterodimer formation > Augmin gamma-Tubulin Ring Complex recruiting complex > component AUG1
Identifier: 20.1.2.2.1
Parent bin: Cytoskeleton organisation > microtubular network > microtubule Tubulin heterodimer formation > Augmin gamma-Tubulin Ring Complex recruiting complex
